Organism: Chryseobacterium phosphatilyticum. Proteins placed by automatic annotation (unreviewed entries).

Sub-pathway: D-glyceraldehyde 3-phosphate and beta-D-fructose 6-phosphate from D-ribose 5-phosphate and D-xylulose 5-phosphate (non-oxidative stage)
Step 2 of 3: transaldolase (EC 2.2.1.2). Genes: fsa (C1631_004155, A0A316XD88)
  D-sedoheptulose 7-phosphate + D-glyceraldehyde 3-phosphate = D-erythrose 4-phosphate + beta-D-fructose 6-phosphate [RHEA:17053]

Sub-pathway: D-ribulose 5-phosphate from D-glucose 6-phosphate (oxidative stage)
Step 1 of 3: glucose-6-phosphate dehydrogenase (NADP(+)) (EC 1.1.1.49); glucose-6-phosphate dehydrogenase [NAD(P)(+)] (EC 1.1.1.363). Genes: zwf (C1631_004665, A0A316XIB2)
  D-glucose 6-phosphate + NADP(+) = 6-phospho-D-glucono-1,5-lactone + NADPH + H(+) [RHEA:15841]
Step 2 of 3: 6-phosphogluconolactonase (EC 3.1.1.31). Genes: pgl (C1631_004660, A0A316XDK1)
  6-phospho-D-glucono-1,5-lactone + H2O = 6-phospho-D-gluconate + H(+) [RHEA:12556]
Step 3 of 3: phosphogluconate dehydrogenase (NADP(+)-dependent, decarboxylating) (EC 1.1.1.44). Genes: C1631_004670 (A0A316XED5)
  6-phospho-D-gluconate + NADP(+) = D-ribulose 5-phosphate + CO2 + NADPH [RHEA:10116]

Pathway: pentose phosphate pathway (carbohydrate degradation) in Chryseobacterium phosphatilyticum.
